# Virion - Adenovirus - Merops nubicus (carmine bee-eater)
KEGG pathway mnb03267
Organism: Merops nubicus (carmine bee-eater) (Eukaryotes > Animals > Birds > other Telluraves)
Projected from a reference pathway through KEGG orthologs, so not all of it need apply to this organism.
Class: Genetic Information Processing > Information processing in viruses

Genes:
  103772240: coxsackievirus and adenovirus receptor homolog [K06788]
  CXADR (103781817): coxsackievirus and adenovirus receptor [K06788]
  CD80 (103780730): T-lymphocyte activation antigen CD80 [K05412]
  CD86 (103768489): T-lymphocyte activation antigen CD86 [K05413]
